Dimethylallyl diphosphate biosynthesis in Paraburkholderia megapolitana

Class: Isoprenoid biosynthesis. Proteins placed by automatic annotation (unreviewed entries).

Sub-pathway: dimethylallyl diphosphate from (2E)-4-hydroxy-3-methylbutenyl diphosphate
Step 1 of 1: 4-hydroxy-3-methylbut-2-enyl diphosphate reductase (EC 1.17.7.4). Genes: ispH (SAMN05192543_103334, A0A1I3IMI1), ispH (SAMN05192543_104222, A0A1I3L2H4)
  dimethylallyl diphosphate + 2 oxidized [2Fe-2S]-[ferredoxin] + H2O = (2E)-4-hydroxy-3-methylbut-2-enyl diphosphate + 2 reduced [2Fe-2S]-[ferredoxin] + 2 H(+) [RHEA:24825]
  isopentenyl diphosphate + 2 oxidized [2Fe-2S]-[ferredoxin] + H2O = (2E)-4-hydroxy-3-methylbut-2-enyl diphosphate + 2 reduced [2Fe-2S]-[ferredoxin] + 2 H(+) [RHEA:24488]
